Lipoprotein biosynthesis (diacylglyceryl transfer) in Neomicrococcus lactis

Class: Protein modification. Proteins placed by automatic annotation (unreviewed entries).

Member: phosphatidylglycerol--prolipoprotein diacylglyceryl transferase (EC 2.5.1.145). Genes: lgt (BKA12_000457, A0A7W8Y9I0)
  L-cysteinyl-[prolipoprotein] + a 1,2-diacyl-sn-glycero-3-phospho-(1'-sn-glycerol) = an S-1,2-diacyl-sn-glyceryl-L-cysteinyl-[prolipoprotein] + sn-glycerol 1-phosphate + H(+) [RHEA:56712]
